Benzoate Catabolism Pathway (benABCD Operon Activation) (SMP0536590)

Organism: Neisseria cinerea ATCC 14685
Category: Metabolite Pathway / Metabolic
Propagated by homology from SMP0290488

Proteins
DNA-directed RNA polymerase subunit alpha; DNA-directed RNA polymerase; Aspartokinase; Transporter; Oxidoreductase; 3-oxoacyl-[acyl-carrier-protein] reductase; RpoA

Genes in the diagram
benA, benB, benC, benD

Compounds and other labels in the diagram
Benzoic acid; Carbon dioxide; Carboxylate; Catechol; cis,cis-Muconic acid; Hydrogen Ion; NAD; NADH; Oxidized ferredoxin; Oxygen; Promoter; Protein; Reduced ferredoxin

Summary
The benzoate catabolism pathway is a key metabolic pathway that allows bacteria to utilize benzoate as a carbon source and involves the conversion of benzoate into intermediates that can enter the citric acid cycle. The benABCD operon responsible contains 4 genes benA, benB, benC, benD. The operon is activated by the benM gene which encodes for a transcriptional regulator and is outside of this operon. This operon is activated in the presence of benzoate, which binds to the transcriptional regulator, enhancing its ability to bind the promoter and facilitate RNA polymerase recruitment, thus initiating transcription. benA encodes benzoate 1,2-dioxygenase alpha subunit, which is part of the enzyme complex that catalyzes the initial dioxygenation of benzoate to form catechol which enters the catechil ortho-cleavage pathway and eventually feeds the TCA cycle. benB encodes benzoate 1,2-dioxygenase beta subunit, which works in conjunction with BenA to catalyze the same reaction. benC encodes a reductase that reduces NAD to NADH which is required in the BenAB complex for the dioxygenation reaction to form dihydrodiol. benD encodes cis-1,2-dihydroxycyclohexa-3,5-diene-1-carboxylate dehydrogenase, which converts the intermediate product (dihydrodiol) into catechol. Additionally, the operon is influenced by benK and benP which are also outside of the operon and encode for membrane transporters involved in the uptake of benzoate into the cell.